# Protein biosynthesis > ribosome biogenesis > large ribosomal subunit (LSU) > LSU proteome > component RPL21

Organism: Solanum tuberosum
Source: MapMan bin assignment (PLAZA 5.0)

Genes assigned to this bin (2):
- LOC102598242 (60S ribosomal protein L21-2)
- LOC102599930 (60S ribosomal protein L21-1-like)

Identifier: 17.1.2.1.21
Parent bin: Protein biosynthesis > ribosome biogenesis > large ribosomal subunit (LSU) > LSU proteome
